A KEGG organism pathway
Organism: Gordonia polyisoprenivorans (Prokaryotes > Bacteria > Actinomycetota > Gordonia)
Projected from a reference pathway through KEGG orthologs, so not all of it need apply to this organism.

Reactions:
  Homogentisate => 4-Maleylacetoacetate. Homogentisate + Oxygen <=> 4-Maleylacetoacetate (R02519, EC 1.13.11.5). Catalysed by homogentisate 1,2-dioxygenase: GPOL_c49500.
  Acrylonitrile => Acrylamide. Acrylamide <=> Acrylonitrile + H2O (R05379, EC 4.2.1.84). Catalysed by nitrile hydratase subunit alpha: nthA (GPOL_c06980); nitrile hydratase subunit beta: nthB (GPOL_c06990).
  Acrylamide => Acrylic acid. Acrylic acid + Ammonia <=> Acrylamide + H2O (R05551, EC 3.5.1.4). Catalysed by amidase: amdA1 (GPOL_c06970), GPOL_c08660, amdA2 (GPOL_c26750), amiE (GPOL_c29370), GPOL_c43780.
  Phenylacetaldehyde => Phenylacetic acid. Phenylacetaldehyde + NAD+ + H2O <=> Phenylacetic acid + NADH + H+ (R02536, EC 1.2.1.39). Catalysed by phenylacetaldehyde dehydrogenase: GPOL_c36840.
  Phenylacetonitrile => 2-Phenylacetamide. Phenylacetonitrile + H2O <=> 2-Phenylacetamide (R07854, EC 4.2.1.84). Catalysed by nitrile hydratase subunit alpha: nthA; nitrile hydratase subunit beta: nthB.
  2-Phenylacetamide => Phenylacetic acid. 2-Phenylacetamide + H2O <=> Phenylacetic acid + Ammonia (R02540, EC 3.5.1.4). Catalysed by amidase: amdA1, GPOL_c08660, amdA2, amiE, GPOL_c43780.

The pathway described above: Styrene degradation - Gordonia polyisoprenivorans
KEGG pathway gpo00643
Class: Metabolism > Xenobiotics biodegradation and metabolism
